A KEGG organism pathway
Organism: Clostridium intestinale (Prokaryotes > Bacteria > Clostridia > Clostridium)
Projected from a reference pathway through KEGG orthologs, so not all of it need apply to this organism.
Only part of this genome's gene assignments is listed here.

Reaction sequence 1 (genes listed for only part of it):
Step 1: Phosphoenolpyruvate => Oxaloacetate. Orthophosphate + Oxaloacetate <=> H2O + Phosphoenolpyruvate + CO2 (R00345, EC 4.1.1.31). Catalysed by phosphoenolpyruvate carboxylase: HZF06_22145.
Step 2: Oxaloacetate => (S)-Malate. Reaction R00343.
Step 3: (S)-Malate <=> Pyruvate + CO2. Reaction R00216.
Step 4: Pyruvate => Phosphoenolpyruvate. ATP + Pyruvate + Orthophosphate <=> AMP + Phosphoenolpyruvate + Diphosphate (R00206, EC 2.7.9.1). Catalysed by pyruvate, orthophosphate dikinase: HZF06_16395.

Further reactions:
- 3-Phospho-D-glyceroyl phosphate => D-Glyceraldehyde 3-phosphate. D-Glyceraldehyde 3-phosphate + Orthophosphate + NAD+ <=> 3-Phospho-D-glyceroyl phosphate + NADH + H+ (R01061, EC 1.2.1.12). Catalysed by glyceraldehyde 3-phosphate dehydrogenase (phosphorylating): gap (HZF06_05150).
- D-Glyceraldehyde 3-phosphate <=> Glycerone phosphate (R01015, EC 5.3.1.1). Catalysed by triosephosphate isomerase (TIM): HZF06_03680, HZF06_05160.
- D-Fructose 6-phosphate + D-Glyceraldehyde 3-phosphate <=> D-Erythrose 4-phosphate + D-Xylulose 5-phosphate (R01067, EC 2.2.1.1). Catalysed by transketolase: HZF06_01655, tkt (HZF06_07280).
- D-Erythrose 4-phosphate + D-Fructose 6-phosphate => Sedoheptulose 7-phosphate + D-Glyceraldehyde 3-phosphate. Sedoheptulose 7-phosphate + D-Glyceraldehyde 3-phosphate <=> D-Erythrose 4-phosphate + D-Fructose 6-phosphate (R08575, EC 2.2.1.2). Catalysed by transaldolase: fsa (HZF06_07275).
- Sedoheptulose 7-phosphate + D-Glyceraldehyde 3-phosphate <=> D-Ribose 5-phosphate + D-Xylulose 5-phosphate (R01641, EC 2.2.1.1). Catalysed by transketolase: HZF06_01655, tkt.
- D-Ribose 5-phosphate <=> D-Ribulose 5-phosphate (R01056, EC 5.3.1.6). Catalysed by ribose 5-phosphate isomerase B: rpiB (HZF06_01705), rpiB (HZF06_02445), rpiB (HZF06_19545).

Name of this pathway: Carbon fixation in photosynthetic organisms - Clostridium intestinale
KEGG pathway cint00710
Class: Metabolism > Energy metabolism
